EMBL GEMs Virgibacillus necropolis LMG 19488: Alanine and Aspartate Metabolism
Organism: Virgibacillus necropolis LMG 19488
8 reactions and 13 genes.
The model file names no subsystems; reactions are grouped by the subsystem or pathway that their identifiers have in BiGG, VMH, KEGG or MetaCyc, so a group may be only a fragment of its pathway.

1. Alanine racemase, EC 5.1.1.1
   L-Alanine <=> D-Alanine  (cytosol)
   Genes: WP_089534081.1

2. L-alanine transaminase, EC 2.6.1.2
   2-Oxoglutarate + L-Alanine <=> L-Glutamate + Pyruvate  (cytosol)
   Genes: WP_089533799.1 or WP_089533912.1

3. Aspartate transaminase, EC 2.6.1.1
   2-Oxoglutarate + L-Aspartate <=> L-Glutamate + Oxaloacetate  (cytosol)
   Genes: WP_089532254.1 or WP_089532383.1 or WP_089532911.1

4. E L-alanine-alpha-keto acid aminotransferase, EC 2.6.1.12
   L-Alanine + Oxaloacetate <=> L-Aspartate + Pyruvate  (cytosol)
   Genes: WP_089532881.1

5. Asparagine synthase (glutamine-hydrolysing), EC 6.3.5.4
   L-Aspartate + ATP + L-Glutamine + H2O => AMP + L-Asparagine + L-Glutamate + H+ + Diphosphate  (cytosol)
   Genes: WP_089531443.1 or WP_089532830.1

6. L-asparaginase, EC 3.5.1.38
   L-Asparagine + H2O => L-Aspartate + Ammonium  (cytosol)
   Genes: WP_089532343.1

7. L-aspartate oxidase, EC 1.4.3.2
   L-Aspartate + H2O + O2 => Hydrogen peroxide + Ammonium + Oxaloacetate  (cytosol)
   Genes: WP_089531460.1 or WP_089533046.1

8. L-aspartase, EC 4.3.1.1
   L-Aspartate => Fumarate + Ammonium  (cytosol)
   Genes: WP_089533128.1

Genes: WP_089534081.1, WP_089533799.1, WP_089533912.1, WP_089532343.1, WP_089531443.1, WP_089532830.1, WP_089531460.1, WP_089533046.1, WP_089533128.1, WP_089532254.1, WP_089532383.1, WP_089532911.1, WP_089532881.1